L-proline degradation

Organism: Oryza rufipogon
Source: OrufipogonCyc enzyme list, placed on PMN pathways by enzyme name (computationally predicted pathway/genome database)

Steps:
1. an electron-transfer quinone + L-proline [in] => an electron-transfer quinol + H+ [in] + (S)-1-pyrroline-5-carboxylate [in] (EC 1.5.5.2; RXN-14903; location: inner membrane (sensu Gram-negative Bacteria))
   enzyme: proline dehydrogenase, encoded by ORUFI10G19020
2. H+ + H2O + (S)-1-pyrroline-5-carboxylate <=> L-glutamate 5-semialdehyde (SPONTPRO-RXN; spontaneous)
3. L-glutamate 5-semialdehyde + H2O + NAD+ => L-glutamate + NADH + 2 H+ (EC 1.2.1.88; RXN-14116)
   enzyme: 1-pyrroline-5-carboxylate dehydrogenase, encoded by ORUFI06G11640, ORUFI12G19700, ORUFI05G07040, ORUFI01G40570, ORUFI05G20150, ORUFI05G25600

Genes (7): ORUFI10G19020, ORUFI06G11640, ORUFI12G19700, ORUFI05G07040, ORUFI01G40570, ORUFI05G20150, ORUFI05G25600

Identifier: PROUT-PWY
Synonyms: L-proline utilization
Pathway class: L-proline Degradation
Evidence in the reference record: experimental

Summary (from the reference record of this pathway):
Like in other organisms, proline degradation in plants is catalyzed by sequential actions of two enzymes, proline dehydrogenase 1 and 1-pyrroline-5-carboxylate dehydrogenase. The cofactor of the former is unknown, whereas 1-pyrroline-5-carboxylate dehydrogenase uses both NAD+ and NADP+ as a cofactor, with a preference for NAD+. Both enzymes are localized in the mitochondria [PMID 12223682].
